Guanine degradation in Anaerococcus obesiensis

Class: Purine metabolism. Proteins placed by automatic annotation (unreviewed entries).

Other members. Genes: I6H46_01540 (A0A7T7ZVA3)
